2-deoxy-D-ribose 1-phosphate degradation in Caenorhabditis latens

Class: Carbohydrate degradation. Proteins placed by automatic annotation (unreviewed entries).

Sub-pathway: D-glyceraldehyde 3-phosphate and acetaldehyde from 2-deoxy-alpha-D-ribose 1-phosphate
Step 2 of 2: deoxyribose-phosphate aldolase (EC 4.1.2.4). Genes: FL83_06038 (A0A261CAX0)
  2-deoxy-D-ribose 5-phosphate = D-glyceraldehyde 3-phosphate + acetaldehyde [RHEA:12821]
